Lipoprotein biosynthesis (N-acyl transfer) in Ketogulonicigenium vulgare WSH-001

Class: Protein modification. Proteins placed by automatic annotation (unreviewed entries).

Member: apolipoprotein N-acyltransferase (EC 2.3.1.269). Genes: cutE (KVU_0287, F9Y9E4)
  N-terminal S-1,2-diacyl-sn-glyceryl-L-cysteinyl-[lipoprotein] + a glycerophospholipid = N-acyl-S-1,2-diacyl-sn-glyceryl-L-cysteinyl-[lipoprotein] + a 2-acyl-sn-glycero-3-phospholipid + H(+) [RHEA:48228]
